Protein export - Caldisericum exile
KEGG pathway cex03060
Organism: Caldisericum exile (Prokaryotes > Bacteria > Caldisericota > Caldisericum)
Projected from a reference pathway through KEGG orthologs, so not all of it need apply to this organism.
Class: Genetic Information Processing > Folding, sorting and degradation

Genes
* secY (CSE_11220): preprotein translocase SecY subunit [K03076]
* secE (CSE_10980): putative preprotein translocase SecE subunit [K03073]
* secG (CSE_06510): putative protein-export membrane protein SecG [K03075]
* secD (CSE_03220): protein-export membrane protein SecD [K03072]
* secF (CSE_03230): protein-export membrane protein SecF [K03074]
* oxaA (CSE_14890): inner membrane protein OxaA [K03217]
* secA (CSE_10560): protein translocase subunit SecA [K03070; EC 7.4.2.8]
* ffh (CSE_05710): signal recognition particle protein [K03106; EC 3.6.5.4]
* CSE_srp0010: bacterial signal recognition particle RNA [K01983]
* ftsY (CSE_05730): cell division protein FtsY [K03110]
* CSE_05850: anion-transporting ATPase family protein [K01551; EC 7.3.2.7, 7.3.-.-]
* CSE_06110: signal peptidase I [K03100; EC 3.4.21.89]
* lspA (CSE_12140): lipoprotein signal peptidase [K03101; EC 3.4.23.36]
